# Purine metabolism - Bartonella machadoae
KEGG pathway bmac00230
Organism: Bartonella machadoae (Prokaryotes > Bacteria > Alphaproteobacteria > Bartonella)
Derived from the reference map by orthology, which does not show that the pathway is active here.
Class: Metabolism > Nucleotide metabolism

## De novo purine biosynthesis, PRPP + glutamine => IMP (module M00048, complete in this genome)
(1) 5-Phospho-alpha-D-ribose 1-diphosphate + L-Glutamine => 5-Phosphoribosylamine. 5-Phosphoribosylamine + Diphosphate + L-Glutamate <=> L-Glutamine + 5-Phospho-alpha-D-ribose 1-diphosphate + H2O (R01072, EC 2.4.2.14). Catalysed by amidophosphoribosyltransferase: purF (LNM86_02940).
(2) 5-Phosphoribosylamine => 5'-Phosphoribosylglycinamide. ATP + 5-Phosphoribosylamine + Glycine <=> ADP + Orthophosphate + 5'-Phosphoribosylglycinamide (R04144, EC 6.3.4.13). Catalysed by phosphoribosylamine---glycine ligase: purD (LNM86_04165).
(3) 5'-Phosphoribosylglycinamide => 5'-Phosphoribosyl-N-formylglycinamide. 10-Formyltetrahydrofolate + 5'-Phosphoribosylglycinamide <=> Tetrahydrofolate + 5'-Phosphoribosyl-N-formylglycinamide (R04325, EC 2.1.2.2). Catalysed by phosphoribosylglycinamide formyltransferase 1: purN (LNM86_05240).
(4) 5'-Phosphoribosyl-N-formylglycinamide => 2-(Formamido)-N1-(5'-phosphoribosyl)acetamidine. ATP + 5'-Phosphoribosyl-N-formylglycinamide + L-Glutamine + H2O <=> ADP + Orthophosphate + 2-(Formamido)-N1-(5'-phosphoribosyl)acetamidine + L-Glutamate (R04463, EC 6.3.5.3). Catalysed by phosphoribosylformylglycinamidine synthase subunit PurS: purS (LNM86_05195); phosphoribosylformylglycinamidine synthase subunit PurQ / glutaminase: purQ (LNM86_05190); phosphoribosylformylglycinamidine synthase subunit PurL: purL (LNM86_05185).
(5) 2-(Formamido)-N1-(5'-phosphoribosyl)acetamidine => Aminoimidazole ribotide. ATP + 2-(Formamido)-N1-(5'-phosphoribosyl)acetamidine <=> ADP + Orthophosphate + Aminoimidazole ribotide (R04208, EC 6.3.3.1). Catalysed by phosphoribosylformylglycinamidine cyclo-ligase: purM (LNM86_05245).
(6) Aminoimidazole ribotide => 5-Carboxyamino-1-(5-phospho-D-ribosyl)imidazole. ATP + Aminoimidazole ribotide + HCO3- <=> ADP + Orthophosphate + 5-Carboxyamino-1-(5-phospho-D-ribosyl)imidazole (R07404, EC 6.3.4.18). Catalysed by 5-(carboxyamino)imidazole ribonucleotide synthase: LNM86_10020.
(7) 5-Carboxyamino-1-(5-phospho-D-ribosyl)imidazole <=> 1-(5-Phospho-D-ribosyl)-5-amino-4-imidazolecarboxylate (R07405, EC 5.4.99.18). Catalysed by 5-(carboxyamino)imidazole ribonucleotide mutase: purE (LNM86_10010).
(8) 1-(5-Phospho-D-ribosyl)-5-amino-4-imidazolecarboxylate <=> 1-(5'-Phosphoribosyl)-5-amino-4-(N-succinocarboxamide)-imidazole. ATP + 1-(5-Phospho-D-ribosyl)-5-amino-4-imidazolecarboxylate + L-Aspartate <=> ADP + Orthophosphate + 1-(5'-Phosphoribosyl)-5-amino-4-(N-succinocarboxamide)-imidazole (R04591, EC 6.3.2.6). Catalysed by phosphoribosylaminoimidazole-succinocarboxamide synthase: LNM86_05200.
(9) 1-(5'-Phosphoribosyl)-5-amino-4-(N-succinocarboxamide)-imidazole <=> 1-(5'-Phosphoribosyl)-5-amino-4-imidazolecarboxamide. 1-(5'-Phosphoribosyl)-5-amino-4-(N-succinocarboxamide)-imidazole <=> Fumarate + 1-(5'-Phosphoribosyl)-5-amino-4-imidazolecarboxamide (R04559, EC 4.3.2.2). Catalysed by adenylosuccinate lyase: purB (LNM86_05210).
(10) 1-(5'-Phosphoribosyl)-5-amino-4-imidazolecarboxamide => 1-(5'-Phosphoribosyl)-5-formamido-4-imidazolecarboxamide. 10-Formyltetrahydrofolate + 1-(5'-Phosphoribosyl)-5-amino-4-imidazolecarboxamide <=> Tetrahydrofolate + 1-(5'-Phosphoribosyl)-5-formamido-4-imidazolecarboxamide (R04560, EC 2.1.2.3). Catalysed by phosphoribosylaminoimidazolecarboxamide formyltransferase / IMP cyclohydrolase: purH (LNM86_11455).
(11) 1-(5'-Phosphoribosyl)-5-formamido-4-imidazolecarboxamide <=> IMP. IMP + H2O <=> 1-(5'-Phosphoribosyl)-5-formamido-4-imidazolecarboxamide (R01127, EC 3.5.4.10). Catalysed by phosphoribosylaminoimidazolecarboxamide formyltransferase / IMP cyclohydrolase: purH.

## Adenine ribonucleotide biosynthesis, IMP => ADP,ATP (module M00049, complete in this genome)
(1) IMP => N6-(1,2-Dicarboxyethyl)-AMP. GTP + IMP + L-Aspartate <=> GDP + Orthophosphate + N6-(1,2-Dicarboxyethyl)-AMP (R01135, EC 6.3.4.4). Catalysed by adenylosuccinate synthase: LNM86_01845.
(2) N6-(1,2-Dicarboxyethyl)-AMP => AMP. N6-(1,2-Dicarboxyethyl)-AMP <=> Fumarate + AMP (R01083, EC 4.3.2.2). Catalysed by adenylosuccinate lyase: purB.
(3) AMP <=> ADP. ATP + AMP <=> 2 ADP (R00127, EC 2.7.4.3). Catalysed by adenylate kinase: LNM86_04930.
(4) ADP <=> ATP. ATP + NDP <=> ADP + Nucleoside triphosphate (R00331, EC 2.7.4.6). Catalysed by nucleoside-diphosphate kinase: ndk (LNM86_07300).

## Deoxyribonucleotide biosynthesis, ADP/GDP/CDP/UDP => dATP/dGTP/dCTP/dUTP (module M00053, complete in this genome)
(1) ADP => dADP. dADP + Thioredoxin disulfide + H2O <=> Thioredoxin + ADP (R02017, EC 1.17.4.1). Catalysed by ribonucleoside-diphosphate reductase alpha chain: nrdE (LNM86_01165); ribonucleoside-diphosphate reductase beta chain: nrdF (LNM86_01170).
(2) dADP <=> dATP. ATP + dADP <=> ADP + dATP (R01137, EC 2.7.4.6). Catalysed by nucleoside-diphosphate kinase: ndk.
(3) New starting compound: GDP => dGDP. dGDP + Thioredoxin disulfide + H2O <=> GDP + Thioredoxin (R02019, EC 1.17.4.1). Catalysed by ribonucleoside-diphosphate reductase alpha chain: nrdE; ribonucleoside-diphosphate reductase beta chain: nrdF.
(4) dGDP <=> dGTP. ATP + dGDP <=> ADP + dGTP (R01857, EC 2.7.4.6). Catalysed by nucleoside-diphosphate kinase: ndk.
(5) New starting compound: CDP => dCDP. dCDP + Thioredoxin disulfide + H2O <=> Thioredoxin + CDP (R02024, EC 1.17.4.1). Catalysed by ribonucleoside-diphosphate reductase alpha chain: nrdE; ribonucleoside-diphosphate reductase beta chain: nrdF.
(6) dCDP => dCTP. ATP + dCDP <=> ADP + dCTP (R02326, EC 2.7.4.6). Catalysed by nucleoside-diphosphate kinase: ndk.
(7) New starting compound: UDP => dUDP. dUDP + Thioredoxin disulfide + H2O <=> Thioredoxin + UDP (R02018, EC 1.17.4.1). Catalysed by ribonucleoside-diphosphate reductase alpha chain: nrdE; ribonucleoside-diphosphate reductase beta chain: nrdF.
(8) dUDP => dUTP. ATP + dUDP <=> ADP + dUTP (R02331, EC 2.7.4.6). Catalysed by nucleoside-diphosphate kinase: ndk.

## Guanine ribonucleotide biosynthesis, IMP => GDP,GTP (module M00050, partly present)
(1) IMP => Xanthosine 5'-phosphate. IMP + NAD+ + H2O <=> Xanthosine 5'-phosphate + NADH + H+ (R01130, EC 1.1.1.205). Catalysed by IMP dehydrogenase: guaB (LNM86_01100).
(2) Xanthosine 5'-phosphate => GMP. ATP + Xanthosine 5'-phosphate + Ammonia <=> AMP + Diphosphate + GMP (R01230, EC 6.3.5.2). Catalysed by GMP synthase (glutamine-hydrolysing): guaA (LNM86_01110), LNM86_11520. Alternatively: ATP + Xanthosine 5'-phosphate + L-Glutamine + H2O <=> AMP + Diphosphate + GMP + L-Glutamate (R01231, EC 6.3.5.2). Catalysed by GMP synthase (glutamine-hydrolysing): guaA, LNM86_11520.
(3) GMP <=> GDP. Reaction R00332. No gene is listed for this step.
(4) GDP <=> GTP. ATP + GDP <=> ADP + GTP (R00330, EC 2.7.4.6). Catalysed by nucleoside-diphosphate kinase: ndk.

## Further reactions
  Adenosine => Inosine. Adenosine + H2O <=> Inosine + Ammonia (R01560, EC 3.5.4.4). Catalysed by purine-nucleoside/S-methyl-5'-thioadenosine phosphorylase / adenosine deaminase: pgeF (LNM86_08885).
  Inosine <=> Hypoxanthine. Inosine + Orthophosphate <=> Hypoxanthine + alpha-D-Ribose 1-phosphate (R01863, EC 2.4.2.1). Catalysed by purine-nucleoside/S-methyl-5'-thioadenosine phosphorylase / adenosine deaminase: pgeF.
  Guanosine <=> Guanine. Guanosine + Orthophosphate <=> Guanine + alpha-D-Ribose 1-phosphate (R02147, EC 2.4.2.1). Catalysed by purine-nucleoside/S-methyl-5'-thioadenosine phosphorylase / adenosine deaminase: pgeF.
  D-Ribose 5-phosphate => 5-Phospho-alpha-D-ribose 1-diphosphate. ATP + D-Ribose 5-phosphate <=> AMP + 5-Phospho-alpha-D-ribose 1-diphosphate (R01049, EC 2.7.6.1). Catalysed by ribose-phosphate pyrophosphokinase: LNM86_08890.
  dAMP <=> dADP. ATP + dAMP <=> ADP + dADP (R01547, EC 2.7.4.3). Catalysed by adenylate kinase: LNM86_04930.
  dAMP <=> Deoxyadenosine. dAMP + H2O <=> Deoxyadenosine + Orthophosphate (R02088, EC 3.1.3.89). Catalysed by 5'-nucleotidase: LNM86_02890.
  Adenosine <=> Adenine. Adenosine + Orthophosphate <=> Adenine + alpha-D-Ribose 1-phosphate (R01561, EC 2.4.2.1). Catalysed by purine-nucleoside/S-methyl-5'-thioadenosine phosphorylase / adenosine deaminase: pgeF.
  ATP => AMP. ATP + H2O <=> AMP + Diphosphate (R00087, EC 3.6.1.9). Catalysed by nucleoside triphosphate diphosphatase: mazG (LNM86_05690).
  dGTP => dGMP. dGTP + H2O <=> dGMP + Diphosphate (R01855, EC 3.6.1.-). Catalysed by XTP/dITP diphosphohydrolase: rdgB (LNM86_12390).
  dGMP <=> Deoxyguanosine. dGMP + H2O <=> Deoxyguanosine + Orthophosphate (R01968, EC 3.1.3.89). Catalysed by 5'-nucleotidase: LNM86_02890.
  N6-Succino-2-amino-2'-deoxyadenylate => dZMP. N6-Succino-2-amino-2'-deoxyadenylate <=> dZMP + Fumarate (R12851, EC 4.3.2.2). Catalysed by adenylosuccinate lyase: purB.
  dZDP => dZTP. dZDP + ATP <=> dZTP + ADP (R12853, EC 2.7.4.6). Catalysed by nucleoside-diphosphate kinase: ndk.
  dGTP => Deoxyguanosine. dGTP + H2O <=> Deoxyguanosine + Triphosphate (R01856, EC 3.1.5.1). Catalysed by dGTPase: LNM86_05095.
  GTP => GMP. GTP + H2O <=> GMP + Diphosphate (R00426, EC 3.6.1.9). Catalysed by nucleoside triphosphate diphosphatase: mazG.
  GTP => Guanosine 3'-diphosphate 5'-triphosphate. ATP + GTP <=> AMP + Guanosine 3'-diphosphate 5'-triphosphate (R00429, EC 2.7.6.5). Catalysed by GTP diphosphokinase / guanosine-3',5'-bis(diphosphate) 3'-diphosphatase: LNM86_02835.
  Guanosine 3'-diphosphate 5'-triphosphate <=> Guanosine 3',5'-bis(diphosphate). Guanosine 3'-diphosphate 5'-triphosphate + H2O <=> Guanosine 3',5'-bis(diphosphate) + Orthophosphate (R03409, EC 3.6.1.11, 3.6.1.40). Catalysed by exopolyphosphatase / guanosine-5'-triphosphate,3'-diphosphate pyrophosphatase: LNM86_00970, ppx (LNM86_05150).
  Guanosine 3',5'-bis(diphosphate) <=> GDP. Guanosine 3',5'-bis(diphosphate) + H2O <=> GDP + Diphosphate (R00336, EC 3.1.7.2). Catalysed by GTP diphosphokinase / guanosine-3',5'-bis(diphosphate) 3'-diphosphatase: LNM86_02835.
  IDP <=> ITP. ATP + IDP <=> ADP + ITP (R00722, EC 2.7.4.6). Catalysed by nucleoside-diphosphate kinase: ndk.
  ITP => IMP. ITP + H2O <=> IMP + Diphosphate (R00720, EC 3.6.1.66). Catalysed by XTP/dITP diphosphohydrolase: rdgB; nucleoside triphosphate diphosphatase: mazG.
  alpha-D-Ribose 1-phosphate <=> D-Ribose 5-phosphate (R01057, EC 5.4.2.2). Catalysed by phosphoglucomutase: LNM86_09310.
  XTP => Xanthosine 5'-phosphate. XTP + H2O <=> Xanthosine 5'-phosphate + Diphosphate (R02720, EC 3.6.1.66). Catalysed by XTP/dITP diphosphohydrolase: rdgB.
  dIDP <=> dITP. ATP + dIDP <=> ADP + dITP (R03530, EC 2.7.4.6). Catalysed by nucleoside-diphosphate kinase: ndk.
  dITP => 2'-Deoxyinosine 5'-phosphate. dITP + H2O <=> 2'-Deoxyinosine 5'-phosphate + Diphosphate (R03531, EC 3.6.1.66). Catalysed by XTP/dITP diphosphohydrolase: rdgB.
  2',3'-Cyclic AMP => 3'-AMP. 2',3'-Cyclic AMP + H2O <=> 3'-AMP (R03537, EC 3.1.4.16). Catalysed by 2',3'-cyclic-nucleotide 2'-phosphodiesterase: LNM86_10050.
  2',3'-Cyclic GMP => Guanosine 3'-phosphate. 2',3'-Cyclic GMP + H2O <=> Guanosine 3'-phosphate (R05135, EC 3.1.4.16). Catalysed by 2',3'-cyclic-nucleotide 2'-phosphodiesterase: LNM86_10050.

## Modules complete in this genome
  De novo purine biosynthesis, PRPP + glutamine => IMP (M00048)
  Adenine ribonucleotide biosynthesis, IMP => ADP,ATP (M00049)
  Deoxyribonucleotide biosynthesis, ADP/GDP/CDP/UDP => dATP/dGTP/dCTP/dUTP (M00053)
  PRPP biosynthesis, ribose-5P => PRPP (M00005)
